Chromatin organisation > nucleosome remodeling > other chromatin remodeling activities > Rad54-like group
Secale cereale, MapMan bin assignment (PLAZA 5.0)

Identifier: 12.4.8.1
Parent bin: Chromatin organisation > nucleosome remodeling > other chromatin remodeling activities
Child terms with annotated genes: Chromatin organisation > nucleosome remodeling > other chromatin remodeling activities > Rad54-like group > chromatin remodeling factor (RAD54) (1); Chromatin organisation > nucleosome remodeling > other chromatin remodeling activities > Rad54-like group > chromatin remodeling factor (ATRX) (1)

Chromatin organisation > nucleosome remodeling > other chromatin remodeling activities > Rad54-like group > chromatin remodeling factor (RAD54) (1):
GWHGASIY033364

Chromatin organisation > nucleosome remodeling > other chromatin remodeling activities > Rad54-like group > chromatin remodeling factor (ATRX) (1):
- GWHGASIY002030
